Organism: Mus musculus (translated from human by orthology)
Modification: phosphorylation
Evidence: text mining, prediction, high-throughput screens or automatic expansion of pathway diagrams; not curated as such by hand; the effect may be indirect

Proteins and sites reported downstream:
- Ptk2: Tyr397 [REACH; PMID 21978545, 26184315, 28117756]; Tyr428 [REACH; PMID 21978545, 26184315, 28117756]
- Yap1: Tyr392 [Sparser; PMID 32081881]

Upstream protein: Itga5
Protein name: Integrin alpha-5